One subsystem of 16bestgem Pythium ultimum, a genome-scale metabolic model of Globisporangium ultimum: 5 reactions and 18 genes.

1. R06088
   sucrose + H2O -> β-D-fructofuranose + D-glucopyranose  (cytosol)
   Genes: (PYU1_T009242) or (PYU1_T002573 and PYU1_T002574)

2. ATP:D-fructose 1-phosphotransferase
   β-D-fructofuranose + ATP -> H+ + β-D-fructofuranose 1-phosphate + ADP  (cytosol)
   Genes: PYU1_T004550 and PYU1_T004551

3. D-Fructose 1-phosphate D-glyceraldehyde-3-phosphate-lyase
   β-D-fructofuranose 1-phosphate <-> glycerone phosphate + D-glyceraldehyde  (cytosol)
   Genes: (PYU1_T007020 and PYU1_T001826 and PYU1_T001726) or (PYU1_T011149) or (PYU1_T000572) or (PYU1_T008528) or (PYU1_T004160) or (PYU1_T006743) or (PYU1_T007020)

4. D-Glyceraldehyde-3-phosphate ketol-isomerase
   D-glyceraldehyde 3-phosphate <-> glycerone phosphate  (cytosol)
   Genes: (PYU1_T000855 and PYU1_T000914) or (PYU1_T009434) or (PYU1_T012590)

5. ATP:D-glyceraldehyde 3-phosphotransferase
   D-glyceraldehyde + ATP -> H+ + D-glyceraldehyde 3-phosphate + ADP  (cytosol)
   Genes: PYU1_T014663

Subsystem: sucrose degradation V (sucrose alpha-glucosidase)